Thiamine metabolism - Campylobacter gracilis
KEGG pathway cgra00730
Organism: Campylobacter gracilis (Prokaryotes > Bacteria > Campylobacterota > Campylobacter)
Derived from the reference map by orthology, which does not show that the pathway is active here.
Class: Metabolism > Metabolism of cofactors and vitamins

Thiamine biosynthesis, prokaryotes, AIR (+ DXP/tyrosine) => TMP/TPP (module M00127, partly present):
Step 1: Sulfur-carrier protein => Adenylyl-[sulfur-carrier protein]. Sulfur-carrier protein + ATP <=> Adenylyl-[sulfur-carrier protein] + Diphosphate (R07459, EC 2.7.7.73). Catalysed by sulfur carrier protein ThiS adenylyltransferase: thiF (CGRAC_1781).
Step 2: Adenylyl-[sulfur-carrier protein] => Thiocarboxy-[sulfur-carrier protein]. Reaction R07461. No gene is listed for this step.
Step 3: New starting compound: L-Tyrosine => Iminoglycine. L-Tyrosine + S-Adenosyl-L-methionine + Reduced acceptor <=> Iminoglycine + 4-Cresol + 5'-Deoxyadenosine + L-Methionine + Acceptor (R10246, EC 4.1.99.19). Catalysed by 2-iminoacetate synthase: thiH (CGRAC_1778).
Step 4: 1-Deoxy-D-xylulose 5-phosphate + Iminoglycine + Thiocarboxy-[sulfur-carrier protein] => 2-[(2R,5Z)-2-Carboxy-4-methylthiazol-5(2H)-ylidene]ethyl phosphate. 1-Deoxy-D-xylulose 5-phosphate + Iminoglycine + Thiocarboxy-[sulfur-carrier protein] <=> 2-[(2R,5Z)-2-Carboxy-4-methylthiazol-5(2H)-ylidene]ethyl phosphate + Sulfur-carrier protein + 2 H2O (R10247, EC 2.8.1.10). Catalysed by thiazole synthase: thiG (CGRAC_1780).
Step 5: 2-[(2R,5Z)-2-Carboxy-4-methylthiazol-5(2H)-ylidene]ethyl phosphate => 2-(2-Carboxy-4-methylthiazol-5-yl)ethyl phosphate. Reaction R09977. No gene is listed for this step.
Step 6: New starting compound: Aminoimidazole ribotide => 4-Amino-2-methyl-5-(phosphooxymethyl)pyrimidine. Aminoimidazole ribotide + S-Adenosyl-L-methionine <=> 4-Amino-2-methyl-5-(phosphooxymethyl)pyrimidine + 5'-Deoxyadenosine + L-Methionine + Formate + CO (R03472, EC 4.1.99.17). Catalysed by phosphomethylpyrimidine synthase: thiC (CGRAC_1792).
Step 7: 4-Amino-2-methyl-5-(phosphooxymethyl)pyrimidine => 4-Amino-5-hydroxymethyl-2-methylpyrimidine diphosphate. ATP + 4-Amino-2-methyl-5-(phosphooxymethyl)pyrimidine <=> ADP + 4-Amino-5-hydroxymethyl-2-methylpyrimidine diphosphate (R04509, EC 2.7.4.7). Catalysed by hydroxymethylpyrimidine/phosphomethylpyrimidine kinase: thiD (CGRAC_2084).
Step 8: 4-Amino-5-hydroxymethyl-2-methylpyrimidine diphosphate + 2-(2-Carboxy-4-methylthiazol-5-yl)ethyl phosphate => Thiamin monophosphate. 4-Amino-5-hydroxymethyl-2-methylpyrimidine diphosphate + 2-(2-Carboxy-4-methylthiazol-5-yl)ethyl phosphate <=> Thiamin monophosphate + Diphosphate + CO2 (R10712, EC 2.5.1.3). Catalysed by thiamine-phosphate pyrophosphorylase: thiE (CGRAC_1876).
Step 9: Thiamin monophosphate => Thiamin diphosphate. ATP + Thiamin monophosphate <=> ADP + Thiamin diphosphate (R00617, EC 2.7.4.16). Catalysed by thiamine-monophosphate kinase: thiL (CGRAC_0399).

Thiamine salvage pathway, HMP/HET => TMP (module M00899, partly present):
Step 1: 5-(2-Hydroxyethyl)-4-methylthiazole => 4-Methyl-5-(2-phosphooxyethyl)thiazole. Reaction R04448. No gene is listed for this step.
Step 2: New starting compound: 4-Amino-5-hydroxymethyl-2-methylpyrimidine => 4-Amino-2-methyl-5-(phosphooxymethyl)pyrimidine. ATP + 4-Amino-5-hydroxymethyl-2-methylpyrimidine <=> ADP + 4-Amino-2-methyl-5-(phosphooxymethyl)pyrimidine (R03471, EC 2.7.1.49). Catalysed by hydroxymethylpyrimidine/phosphomethylpyrimidine kinase: thiD.
Step 3: 4-Amino-2-methyl-5-(phosphooxymethyl)pyrimidine => 4-Amino-5-hydroxymethyl-2-methylpyrimidine diphosphate. Reaction R04509 (thiD), as in step 7 of module M00127.
Step 4: 4-Amino-5-hydroxymethyl-2-methylpyrimidine diphosphate + 4-Methyl-5-(2-phosphooxyethyl)thiazole => Thiamin monophosphate. 4-Amino-5-hydroxymethyl-2-methylpyrimidine diphosphate + 4-Methyl-5-(2-phosphooxyethyl)thiazole <=> Diphosphate + Thiamin monophosphate (R03223, EC 2.5.1.3). Catalysed by thiamine-phosphate pyrophosphorylase: thiE.

Further reactions:
* Thiamin diphosphate => Thiamin triphosphate. Thiamin diphosphate + ADP <=> Thiamin triphosphate + AMP (R11319, EC 2.7.4.3). Catalysed by adenylate kinase: adk (CGRAC_0993).
* D-Glyceraldehyde 3-phosphate + Pyruvate => 1-Deoxy-D-xylulose 5-phosphate. Pyruvate + D-Glyceraldehyde 3-phosphate <=> 1-Deoxy-D-xylulose 5-phosphate + CO2 (R05636, EC 2.2.1.7). Catalysed by 1-deoxy-D-xylulose-5-phosphate synthase: dxs (CGRAC_0434).
* [Enzyme]-cysteine + L-Cysteine => [Enzyme]-S-sulfanylcysteine. [Enzyme]-cysteine + L-Cysteine <=> [Enzyme]-S-sulfanylcysteine + L-Alanine (R07460, EC 2.8.1.7). Catalysed by cysteine desulfurase: iscS (CGRAC_0084).
